A KEGG organism pathway
Organism: Aquisalimonas sp. 2447 (Prokaryotes > Bacteria > other Gammaproteobacteria > Aquisalimonas)
Genes are placed on KEGG's reference pathway by orthology. The organism may not use every step.

## Reactions
  D-Glucose 1-phosphate => ADP-glucose. ATP + D-Glucose 1-phosphate <=> Diphosphate + ADP-glucose (R00948, EC 2.7.7.27). Catalysed by glucose-1-phosphate adenylyltransferase: glgC (HC341_11290).
  D-Glucose 1-phosphate => UDP-glucose. UTP + D-Glucose 1-phosphate <=> Diphosphate + UDP-glucose (R00289, EC 2.7.7.9). Catalysed by UTP--glucose-1-phosphate uridylyltransferase: galU (HC341_16405).
  D-Glucose 1-phosphate <=> D-Glucose 6-phosphate (R08639, EC 5.4.2.2). Catalysed by phosphomannomutase / phosphoglucomutase: HC341_17400.
  D-Glucose 6-phosphate <=> D-Fructose 6-phosphate (R00771, EC 5.3.1.9). Catalysed by glucose-6-phosphate isomerase: pgi (HC341_16400).

The pathway described above: Starch and sucrose metabolism - Aquisalimonas sp. 2447
KEGG pathway nax00500
Class: Metabolism > Carbohydrate metabolism
